# Protein modification > phosphorylation > TKL protein kinase superfamily > RLCK-IX receptor-like protein kinase families > receptor-like protein kinase (RLCK-IXb)

Organism: Carpinus fangiana
Source: MapMan bin assignment (PLAZA 5.0)

Genes assigned to this bin (11):
Cfa003923, Cfa003919, Cfa003922, Cfa013298, Cfa013568, Cfa003054, Cfa003916, Cfa020751, Cfa016261, Cfa003915, Cfa011494

Identifier: 18.4.1.39.2
Parent bin: Protein modification > phosphorylation > TKL protein kinase superfamily > RLCK-IX receptor-like protein kinase families
